DUMP biosynthesis in Cryobacterium tagatosivorans

Class: Pyrimidine metabolism. Proteins placed by automatic annotation (unreviewed entries).

Sub-pathway: dUMP from dCTP
Step 1 of 1: dCTP deaminase (dUMP-forming) (EC 3.5.4.30). Genes: dcd (E3O23_01910, A0A4R8UIE9)
  dCTP + 2 H2O = dUMP + NH4(+) + diphosphate [RHEA:19205]

Sub-pathway: dUMP from dCTP (dUTP route)
Step 2 of 2: dUTP diphosphatase (EC 3.6.1.23). Genes: dut (E3O23_05500, A0A4R8UGV7)
  dUTP + H2O = dUMP + diphosphate + H(+) [RHEA:10248]
